PELO:HBS1L and ABCE1 dissociate a ribosome on a non-stop mRNA

Organism: Caenorhabditis elegans
Source: Reactome R-CEL-9954714

Inferred computationally, by protein orthology, from the curated human pathway; names of forms and residue numbers follow that pathway's proteins.

References, PMID: 20947765, 21448132, 22358840, 22503425, 24581494, 23685075, 25132172, 23031510

Part of: Ribosome-associated quality control

Steps in order:

Step 1: PELO:HBS1L-1:GTP binds 80S ribosome:non-stop mRNA:peptidyl-tRNA with nascent peptide
PELO:HBS1L-1:GTP + 80S Ribosome:non-stop mRNA:peptidyl-tRNA with elongating peptide => PELO:HBS1L-1:GTP:80S ribosome:non-stop mRNA:peptidyl-tRNA with nascent peptide
Takes place in: cytosol
Where:
  PELO:HBS1L-1:GTP = complex of HBS1L-1:GTP, pelo-1
  HBS1L-1:GTP = complex of hbs-1, GTP
  80S Ribosome:non-stop mRNA:peptidyl-tRNA with elongating peptide = complex of Ghost homologue of non-stop mRNA, peptidyl-tRNA with elongated peptide, 80S ribosome
  80S ribosome = complex of 40S ribosomal complex, 60S ribosomal complex
  40S ribosomal complex = complex of rps-24, rps-8, rps-2, rps-6, rps-15, rps-10, Ghost homologue of 18S rRNA, rps-4, rps-14, rps-28, rps-23, rps-19, rps-29, rps-26, rps-7, rps-21, rps-5, rps-12, rps-13, rps-16, rps-20, Ghost homologue of RPS27A(77-156), rps-3, rpsa-1, rps-25, rps-9, rps-3A, rps-11, rps-15a, rps-27, rps-17, rps-18, Homologues of FAU
  Homologues of FAU = any of FAU (F52C6.2), FAU (C16C8.14), FAU (C16C8.16), FAU (C16C8.4)
  60S ribosomal complex = complex of Ghost homologue of RPL40, Ghost homologue of 5.8S rRNA, rpl-38, rplp-2.1, Ghost homologue of RPL34, Ghost homologue of 28S rRNA, rpl-19, rpl-36, rpl-28, rpl-18A, rpl-6, rpl-13A, rpl-5, rpl-12, rplp-0, rpl-7, rpl-18, rpl-4, rpl-17, rpl-27, rpl-23, rpl-39, rpl-7A, rpl-26, rpl-22, rpl-11.2, rpl-31, rpl-36A, Ghost homologue of RPL41, rpl-35, rpl-13, rpl-29, rpl-3, rpl-35A, rpl-8, rpl-15, rpl-23A.2, rpl-27a, rpl-21, rpl-24, rpl-9, rpl-14, rpl-37.1, rpl-37A, rpl-30, Ghost homologue of 5S rRNA, rpl-10L, rpl-32, rplp-1, rpl-10a
  PELO:HBS1L-1:GTP:80S ribosome:non-stop mRNA:peptidyl-tRNA with nascent peptide = complex of PELO:HBS1L-1:GTP, 80S Ribosome:non-stop mRNA:peptidyl-tRNA with elongating peptide
References, PMID: 20947765, 21448132, 22358840, 22503425, 24581494, 23031510
Followed by: step 2

Step 2: ABCE1:ATP binds PELO:HBS1L-1:GTP:80S ribosome:non-stop mRNA:peptidyl-tRNA with nascent peptide and HBS1L-1:GDP is released
ABCE1:ATP + PELO:HBS1L-1:GTP:80S ribosome:non-stop mRNA:peptidyl-tRNA with nascent peptide => ABCE1:ATP:PELO:80S Ribosome:non-stop mRNA:peptidyl-tRNA with elongating peptide + HBS1L-1:GDP + Pi
Takes place in: cytosol
Enzyme or catalyst: PELO:HBS1L-1:GTP:80S ribosome:non-stop mRNA:peptidyl-tRNA with nascent peptide, GTPase activity (active unit: hbs-1) (EC 3.6.5.-)
Where:
  ABCE1:ATP = complex of 2 ATP, abce-1
  ABCE1:ATP:PELO:80S Ribosome:non-stop mRNA:peptidyl-tRNA with elongating peptide = complex of 80S Ribosome:non-stop mRNA:peptidyl-tRNA with elongating peptide, ABCE1:ATP, pelo-1
  HBS1L-1:GDP = complex of GDP, hbs-1
References, PMID: 21448132, 22358840, 23031510
Followed by: step 3

Step 3: ABCE1:PELO:80S Ribosome:non-stop mRNA:peptidyl-tRNA with elongating peptide dissociates yielding ABCE1:40S ribosomal subunit, PELO, and 60S ribosomal subunit:peptidyl-tRNA with nascent peptide
ABCE1:ATP:PELO:80S Ribosome:non-stop mRNA:peptidyl-tRNA with elongating peptide => 60S ribosomal subunit:peptidyl-tRNA with nascent peptide + ABCE1:ADP:40S ribosomal subunit + 2 Pi + pelo-1
Takes place in: cytosol
Enzyme or catalyst: ABCE1:ATP:PELO:80S Ribosome:non-stop mRNA:peptidyl-tRNA with elongating peptide, ATP hydrolysis activity (active unit: abce-1) (EC 3.6.1.3)
Where:
  60S ribosomal subunit:peptidyl-tRNA with nascent peptide = complex of peptidyl-tRNA with elongated peptide, 60S ribosomal complex
  ABCE1:ADP:40S ribosomal subunit = complex of 40S ribosomal complex, ABCE1:ADP
  ABCE1:ADP = complex of 2 ADP, abce-1
References, PMID: 23667253, 22358840, 25132172, 23031510

Members (81): C16C8.14, C16C8.16, C16C8.4, F52C6.2, abce-1, hbs-1, pelo-1, rpl-10L, rpl-10a, rpl-11.2, rpl-12, rpl-13, rpl-13A, rpl-14, rpl-15, rpl-17, rpl-18, rpl-18A, rpl-19, rpl-21, rpl-22, rpl-23, rpl-23A.2, rpl-24, rpl-26, rpl-27, rpl-27A, rpl-28, rpl-29, rpl-3, rpl-30, rpl-31, rpl-32, rpl-35, rpl-35A, rpl-36, rpl-36A, rpl-37.1, rpl-37A, rpl-38, rpl-39, rpl-4, rpl-5, rpl-6, rpl-7, rpl-7A, rpl-8, rpl-9, rplp-0, rplp-1, rplp-2.1, rps-10, rps-11, rps-12, rps-13, rps-14, rps-15, rps-15A, rps-16, rps-17, rps-18, rps-19, rps-2, rps-20, rps-21, rps-23, rps-24, rps-25, rps-26, rps-27, rps-28, rps-29, rps-3, rps-3A, rps-4, rps-5, rps-6, rps-7, rps-8, rps-9, rpsa-1